# Vesicle trafficking > retrograde trafficking > vesicle tethering > COG tethering complex > component COG8

Organism: Lotus japonicus
Source: MapMan bin assignment (MapMan store resource 543)

Genes assigned to this bin (1):
- lotjagi4g1v0133800

Identifier: 22.2.3.1.8
Parent bin: Vesicle trafficking > retrograde trafficking > vesicle tethering > COG tethering complex
